Virion - Hepatitis viruses - Chiloscyllium plagiosum (whitespotted bambooshark)
KEGG pathway cpla03272
Organism: Chiloscyllium plagiosum (whitespotted bambooshark) (Eukaryotes > Animals > other Vertebrates > Cartilaginous fishes)
Derived from the reference map by orthology, which does not show that the pathway is active here.
Class: Genetic Information Processing > Information processing in viruses

Genes:
fap (122551633): prolyl endopeptidase FAP-like isoform X1 [K01278; EC 3.4.14.5]
egfra (122549920): epidermal growth factor receptor-like isoform X1 [K04361; EC 2.7.10.1]
122540216: claudin-16-like [K06087]
cldn19 (122540218): claudin-19-like isoform X1 [K06087]
122554974: putative claudin-24 [K06087]
cldn34a (122555537): claudin-34 [K06087]
122555573: claudin-14-like [K06087]
122555729: claudin-18-like [K06087]
122555730: claudin-15-like isoform X1 [K06087]
122557500: claudin-2-like [K06087]
122563593: claudin-6-like [K06087]
122564105: claudin-4-like [K06087]
oclnb (122558952): occludin [K06088]
hspg2 (122540184): basement membrane-specific heparan sulfate proteoglycan core protein [K06255]
cd63 (122543284): CD63 antigen [K06497]
122552021: CD63 antigen [K06497]
cd81a (122548023): CD81 antigen [K06508]
lamp1a (122554879): lysosome-associated membrane glycoprotein 1a [K06528]
lamp2 (122557282): lysosome-associated membrane glycoprotein 2 isoform X1 [K06528]
epcam (122552722): epithelial cell adhesion molecule [K06737]
tsg101a (122557896): tumor susceptibility 101a isoform X1 [K12183]
chmp4ba (122560299): charged multivesicular body protein 4b isoform X1 [K12194]
122549719: vacuolar protein sorting-associated protein 4B-like isoform X1 [K12196]
122558170: vacuolar protein sorting-associated protein 4A [K12196]
chmp1b (122557115): charged multivesicular body protein 1b [K12197]
chmp1a (122558279): charged multivesicular body protein 1a [K12197]
pdcd6ip (122549299): programmed cell death 6-interacting protein isoform X1 [K12200]
ldlra (122552209): low density lipoprotein receptor a isoform X1 [K12473]
122551076: scavenger receptor class B member 1-like [K13885]
122562497: scavenger receptor class B member 1-like isoform X1 [K13885]
slc10a1 (122553783): solute carrier family 10 (sodium/bile acid cotransporter), member 1 [K14341]
chmp7 (122543162): charged multivesicular body protein 7 isoform X1 [K15053]
ist1 (122558307): vacuolar protein sorting-associated protein IST1 [K19476]
122542998: trans-Golgi network integral membrane protein TGN38-like isoform X1 [K27870]
